Chorismate biosynthesis in Alkalibacterium olivapovliticus

Class: Metabolic intermediate biosynthesis. Proteins placed by automatic annotation (unreviewed entries).

Sub-pathway: chorismate from D-erythrose 4-phosphate and phosphoenolpyruvate
Step 2 of 7: 3-dehydroquinate synthase (EC 4.2.3.4). Genes: aroB (CLV38_11352, A0A2T0W6J0)
  7-phospho-2-dehydro-3-deoxy-D-arabino-heptonate = 3-dehydroquinate + phosphate [RHEA:21968]
Step 3 of 7: 3-dehydroquinate dehydratase (EC 4.2.1.10). Genes: aroQ (CLV38_11347, A0A2T0W6H1)
  3-dehydroquinate = 3-dehydroshikimate + H2O [RHEA:21096]
Step 4 of 7: shikimate dehydrogenase (NADP(+)) (EC 1.1.1.25). Genes: aroE (CLV38_11349, A0A2T0W6J7)
  shikimate + NADP(+) = 3-dehydroshikimate + NADPH + H(+) [RHEA:17737]
Step 5 of 7: shikimate kinase (EC 2.7.1.71). Genes: aroK (CLV38_11348, A0A2T0W6H3)
  shikimate + ATP = 3-phosphoshikimate + ADP + H(+) [RHEA:13121]
Step 6 of 7: 3-phosphoshikimate 1-carboxyvinyltransferase (EC 2.5.1.19). Genes: aroA (CLV38_11353, A0A2T0W6I3)
  3-phosphoshikimate + phosphoenolpyruvate = 5-O-(1-carboxyvinyl)-3-phosphoshikimate + phosphate [RHEA:21256]
Step 7 of 7: chorismate synthase (EC 4.2.3.5). Genes: aroC (CLV38_11354, A0A2T0W6H8)
  5-O-(1-carboxyvinyl)-3-phosphoshikimate = chorismate + phosphate [RHEA:21020]
